One subsystem of Gut microbiome atlas model msp_1677, a genome-scale metabolic model of unclassified Clostridium (metagenomic species pangenome msp_1677): 31 reactions.
The model file names no subsystems; reactions are grouped by the subsystem or pathway that their identifiers have in BiGG, VMH, KEGG or MetaCyc, so a group may be only a fragment of its pathway.

1. serine O-acetyltransferase, EC 2.3.1.30
   Acetyl-CoA + L-Serine -> CoA + O-Acetyl-L-serine  (cytosol)

2. O3-Acetyl-L-serine acetate-lyase (adding hydrogen sulfide), EC 2.5.1.47, 2.5.1.65, 4.2.99.8
   H2S + O-Acetyl-L-serine -> Acetate + H+ + L-Cysteine  (cytosol)

3. O-Acetyl-L-homoserine succinate-lyase (adding cysteine), EC 2.5.1.49, 4.2.99.9
   L-Cysteine + O-Acetyl-L-homoserine <-> Acetate + Cystathionine  (cytosol)

4. L-Cysteine L-homocysteine-lyase (deaminating), EC 4.1.99.1, 4.4.1.1, 4.4.1.8
   H2O + L-Cysteine -> NH3 + Pyruvate + H2S  (cytosol)

5. L-Cystine Lysteine-lyase (deaminating), EC 4.4.1.1, 4.4.1.8
   H2O + L-Cystine <-> NH3 + Pyruvate + Thiocysteine  (cytosol)

6. 3-sulfolactate bisulfite-lyase, EC 4.4.1.24
   3-Sulfolactate <-> Pyruvate + Sulfite  (cytosol)

7. O-Acetyl-L-homoserine acetate-lyase (adding methanethiol), EC 2.5.1.49, 4.2.99.8, 4.2.99.10
   H2S + O-Acetyl-L-homoserine -> Acetate + H+ + Homocysteine  (cytosol)

8. 5-Methyltetrahydrofolate:L-homocysteine S-methyltransferase, EC 2.1.1.13, 2.1.1.14
   5-Methyltetrahydrofolate + Homocysteine -> L-Methionine + Tetrahydrofolate  (cytosol)

9. ATP:L-methione S-adenosyltransferase, EC 2.5.1.6
   H2O + ATP + L-Methionine <-> Phosphate + PPi + S-Adenosyl-L-methionine  (cytosol)

10. S-Adenosyl-L-methionine carboxy-lyase, EC 4.1.1.50
   S-Adenosyl-L-methionine + H+ -> CO2 + S-Adenosylmethioninamine  (cytosol)

11. S-Adenosylmethioninamine:putrescine 3-aminopropyltransferase, EC 2.5.1.16
   Putrescine + S-Adenosylmethioninamine -> H+ + 5-Methylthioadenosine + Spermidine  (cytosol)

12. Methylthioadenosine methylthioribohydrolase, EC 3.2.2.16, 3.2.2.9
   H2O + 5-Methylthioadenosine <-> Adenine + 5-Methylthio-D-ribose  (cytosol)

13. S-Adenosyl-L-homocysteine homocysteinylribohydrolase, EC 3.2.2.9
   H2O + S-Adenosyl-homocysteine <-> Adenine + S-Ribosylhomocysteine  (cytosol)

14. 5'-Methylthioadenosine:orthophosphate, EC 2.4.2.28
   Phosphate + H+ + 5-Methylthioadenosine <-> Adenine + methylthioribose-1-phosphate  (cytosol)

15. 5-Methylthio-5-deoxy-D-ribose-1-phosphate ketol-isomerase, EC 5.3.1.23
   methylthioribose-1-phosphate <-> methylthioribulose-1-phosphate  (cytosol)

16. S-Methyl-5-thio-D-ribulose-1-phosphate hydro-lyase, EC 4.2.1.109
   methylthioribulose-1-phosphate -> H2O + 2,3-diketo5-methylthio-1-phosphopentane  (cytosol)

17. S-Adenosylmethioninamine:putrescine 3-aminopropyltransferase, EC 2.5.1.16, 2.5.1.22
   Spermidine + S-Adenosylmethioninamine -> H+ + 5-Methylthioadenosine + Spermine  (cytosol)

18. S-Adenosyl-L-methionine:DNA (cytosine-5-)-methyltransferase, EC 2.1.1.37
   S-Adenosyl-L-methionine + DNA cytosine -> S-Adenosyl-homocysteine + H+ + DNA 5-methylcytosine  (cytosol)

19. 2-keto-4-methylthiobutyrate transamination, EC 2.6.1.5, 2.6.1.57
   L-Glutamate + 4-methylthio 2-oxobutyrate <-> 2-Oxoglutarate + L-Methionine  (cytosol)

20. L-Cysteine:2-oxoglutarate aminotransferase, EC 2.6.1.3, 2.6.1.1
   2-Oxoglutarate + L-Cysteine <-> L-Glutamate + Mercaptopyruvate  (cytosol)

21. L-Cysteate:2-oxoglutarate aminotransferase, EC 2.6.1.1
   2-Oxoglutarate + L-Cysteate <-> L-Glutamate + 3-Sulfopyruvate  (cytosol)

22. 3-Sulfino-L-alanine:2-oxoglutarate aminotransferase, EC 2.6.1.1
   L-Glutamate + 3-Sulfinopyruvate -> 2-Oxoglutarate + 3-Sulfinoalanine  (cytosol)

23. 3-Sulfino-L-alanine 4-carboxy-lyase, EC 4.1.1.12
   H+ + 3-Sulfinoalanine <-> L-Alanine + Sulfur dioxide  (cytosol)

24. (R)-2-hydroxyacid:NAD+ oxidoreductase, EC 1.1.1.272
   NADH + H+ + 3-Sulfopyruvate -> NAD + (2R)-3-Sulfolactate  (cytosol)

25. 3-Mercaptolactate:NAD+ oxidoreductase, EC 1.1.1.27
   NADH + H+ + Mercaptopyruvate -> NAD + 3-Mercaptolactate  (cytosol)

26. O-Succinyl-L-homoserine succinate-lyase (adding cysteine), EC 2.5.1.48, 4.2.99.9, 2.5.1.-
   H2S + O-Succinyl-L-homoserine -> Succinate + H+ + Homocysteine  (cytosol)

27. L-Serine hydro-lyase (deaminating), EC 4.3.1.17
   L-Serine <-> H2O + Dehydroalanine  (cytosol)

28. Acetyl-CoA:L-homoserine O-acetyltransferase, EC 2.3.1.31
   Acetyl-CoA + L-Homoserine -> CoA + O-Acetyl-L-homoserine  (cytosol)

29. O-Acetyl-L-homoserine acetate-lyase (adding methanethiol), EC 2.5.1.49
   H2S2O3 + O-Acetyl-L-homoserine + trdrd -> Acetate + Sulfite + Homocysteine + trdox  (cytosol)

30. Succinyl-CoA:L-homoserine O-succinyltransferase, EC 2.3.1.46
   Succinyl-CoA + L-Homoserine -> CoA + O-Succinyl-L-homoserine  (cytosol)

31. O-Succinyl-L-homoserine succinate-lyase (adding cysteine), EC 2.5.1.48, 4.2.99.9
   H2O + O-Succinyl-L-homoserine -> NH3 + Succinate + H+ + 2-Oxobutyrate  (cytosol)

Subsystem: Cysteine and methionine metabolism